stearate biosynthesis IV in Pelvetia canaliculata
Subsystem of phaeogem Pelvetia canaliculata, a genome-scale metabolic model of Pelvetia canaliculata. It holds 5 reactions and 37 genes.

1. fatty-acyl-ACP hydrolase (RXN-9548)
   a stearoyl-[acp] + H2O => stearate + a soluble [acyl-carrier protein] + H+  (cytosol)
   Genes: (P_canaliculata_contig3791_15367_1 and P_canaliculata_contig2053_10268_1) or (P_canaliculata_contig8275_22039_1) or (P_canaliculata_contig2053_10268_1) or (P_canaliculata_contig3791_15367_1)

2. fatty-acid--CoA ligase (octadecanoate) (RXN-16380)
   stearate + CoA + ATP => stearoyl-CoA + AMP + diphosphate  (cytosol)
   Genes: (P_canaliculata_contig6027_19304_1) or (P_canaliculata_contig18708_9422_1) or (P_canaliculata_contig8151_21919_1) or (P_canaliculata_contig17491_8847_1) or (P_canaliculata_contig2313_11256_1) or (P_canaliculata_contig9427_23443_1) or (P_canaliculata_contig4470_16763_1 and P_canaliculata_contig6_19247_1) or (P_canaliculata_contig304_13626_1) or (P_canaliculata_contig14672_5911_1) or (P_canaliculata_contig179_9074_1) or (P_canaliculata_contig70_20486_1) or (P_canaliculata_contig466_17097_1 and P_canaliculata_contig16748_8240_1 and P_canaliculata_contig24261_11627_1)

3. 3-oxo-stearoyl-[acyl-carrier protein] synthase (RXN-9632)
   a palmitoyl-[acp] + a malonyl-[acp] + H+ => a 3-oxooctadecanoyl-[acp] + CO2 + a soluble [acyl-carrier protein]  (cytosol)
   Genes: (P_canaliculata_contig7777_21449_1) or (P_canaliculata_contig12_2593_1) or (P_canaliculata_contig116880_2187_1)

4. 3-oxo-stearoyl-[acyl-carrier protein] reductase (RXN-9633)
   a 3-oxooctadecanoyl-[acp] + NADPH + H+ => a (3R)-3-hydroxyoctadecanoyl-[acp] + NADP+  (cytosol)
   Genes: (P_canaliculata_contig11733_2241_1) or (P_canaliculata_contig4589_16958_1) or (P_canaliculata_contig6042_19318_1) or (P_canaliculata_contig28891_13157_1) or (P_canaliculata_contig5962_19168_1 and P_canaliculata_contig9948_24059_1 and P_canaliculata_contig5205_18058_1 and P_canaliculata_contig56_18597_1) or (P_canaliculata_contig5205_18058_1) or (P_canaliculata_contig12_2593_1) or (P_canaliculata_contig5745_18824_1) or (P_canaliculata_contig409_15963_1)

5. 3-hydroxystearoyl-[acyl-carrier protein] dehydratase (RXN-9634)
   a (3R)-3-hydroxyoctadecanoyl-[acp] => a (2E)-octadec-2-enoyl-[acp] + H2O  (cytosol)
   Genes: (P_canaliculata_contig41490_16088_1 and P_canaliculata_contig4629_17035_1) or (P_canaliculata_contig160442_7490_1) or (P_canaliculata_contig4629_17035_1) or (P_canaliculata_contig90339_22962_1) or (P_canaliculata_contig152923_6653_1) or (P_canaliculata_contig12_2592_1) or (P_canaliculata_contig12_2593_1)

Genes: P_canaliculata_contig6027_19304_1, P_canaliculata_contig18708_9422_1, P_canaliculata_contig8151_21919_1, P_canaliculata_contig17491_8847_1, P_canaliculata_contig2313_11256_1, P_canaliculata_contig9427_23443_1, P_canaliculata_contig4470_16763_1, P_canaliculata_contig6_19247_1, P_canaliculata_contig304_13626_1, P_canaliculata_contig14672_5911_1, P_canaliculata_contig179_9074_1, P_canaliculata_contig70_20486_1, P_canaliculata_contig466_17097_1, P_canaliculata_contig16748_8240_1, P_canaliculata_contig24261_11627_1, P_canaliculata_contig3791_15367_1, P_canaliculata_contig2053_10268_1, P_canaliculata_contig8275_22039_1, P_canaliculata_contig7777_21449_1, P_canaliculata_contig12_2593_1, P_canaliculata_contig116880_2187_1, P_canaliculata_contig11733_2241_1, P_canaliculata_contig4589_16958_1, P_canaliculata_contig6042_19318_1, P_canaliculata_contig28891_13157_1, P_canaliculata_contig5962_19168_1, P_canaliculata_contig9948_24059_1, P_canaliculata_contig5205_18058_1, P_canaliculata_contig56_18597_1, P_canaliculata_contig5745_18824_1, P_canaliculata_contig409_15963_1, P_canaliculata_contig41490_16088_1, P_canaliculata_contig4629_17035_1, P_canaliculata_contig160442_7490_1, P_canaliculata_contig90339_22962_1, P_canaliculata_contig152923_6653_1, P_canaliculata_contig12_2592_1